Phospholipid metabolism in Ruania alba

Class: Lipid metabolism. Proteins placed by automatic annotation (unreviewed entries).

Other members. Genes: SAMN04488554_0896 (A0A1H5E549), SAMN04488554_1538 (A0A1H5G4G0)
